One subsystem of EMBL GEMs Microbacterium azadirachtae ARN176, a genome-scale metabolic model of Microbacterium azadirachtae ARN176: 7 reactions and 8 genes.
The model file names no subsystems; reactions are grouped by the subsystem or pathway that their identifiers have in BiGG, VMH, KEGG or MetaCyc, so a group may be only a fragment of its pathway.

1. Isocitrate lyase, EC 4.1.3.1
   Isocitrate → Glyoxylate + Succinate  (cytosol)
   Genes: WP_045272116.1

2. Malate synthase, EC 2.3.3.9
   Acetyl-CoA + Glyoxylate + H2O → CoA + H+ + L-Malate  (cytosol)
   Genes: WP_045271212.1 or WP_045272020.1

3. Malic enzyme (NADP), EC 1.1.1.40
   L-Malate + NADP+ → CO2 + NADPH + Pyruvate  (cytosol)
   Genes: WP_045270299.1

4. Inorganic diphosphatase, EC 3.6.1.1
   H2O + Diphosphate → H+ + 2 Phosphate  (cytosol)
   Genes: WP_045272716.1 or WP_045273350.1

5. Inorganic triphosphatase, EC 3.6.1.25
   H2O + Inorganic triphosphate → H+ + Phosphate + Diphosphate  (cytosol)
   Genes: WP_045273350.1

6. Phosphoenolpyruvate carboxylase, EC 4.1.1.31
   CO2 + H2O + Phosphoenolpyruvate → H+ + Oxaloacetate + Phosphate  (cytosol)
   Genes: WP_045270458.1

7. Phosphoenolpyruvate carboxykinase, EC 4.1.1.49
   ATP + Oxaloacetate → ADP + CO2 + Phosphoenolpyruvate  (cytosol)
   Genes: WP_082076537.1

Subsystem: Anaplerotic Reactions